Exopolysaccharide biosynthesis - Pseudoxanthomonas spadix
KEGG pathway psd00543
Organism: Pseudoxanthomonas spadix (Prokaryotes > Bacteria > other Gammaproteobacteria > Pseudoxanthomonas)
Genes are placed on KEGG's reference pathway by orthology. The organism may not use every step.
Class: Metabolism > Glycan biosynthesis and metabolism

Genes
- DSC_07620: putative glycosyl transferase [K03208]
- DSC_07575: CysE/LacA/LpxA/NodL family acetyltransferase [K03818; EC 2.3.1.-]
- DSC_06245: GumH protein [K13657; EC 2.4.1.252]
- DSC_13670: hypothetical protein [K13659; EC 2.4.1.264]
- DSC_06260: GumK protein [K13659; EC 2.4.1.264]
- DSC_06240: exopolysaccharide xanthan biosynthesis acetyltransferase GumF [K13663; EC 2.3.1.-]
- DSC_06230: GumD protein [K13656; EC 2.7.8.31]
- DSC_07625: undecaprenyl-phosphate glucose phosphotransferase [K13656; EC 2.7.8.31]
- DSC_06270: xanthan biosynthesis glycosyltransferase GumM [K13660; EC 2.4.1.-]
- DSC_06250: mannosyltransferase [K13658; EC 2.4.1.251]
- DSC_06265: xanthan biosynthesis pyruvyltransferase GumL [K13665]
- DSC_02440: acyltransferase 3 [K16568]
- DSC_13825: exopolysaccharide biosynthesis protein [K16568]
